Organism: Plasmodium falciparum

Inferred computationally, by protein orthology, from the curated human pathway; names of forms and residue numbers follow that pathway's proteins.

Steps in order:

(1) PDSS1,2 ligates FPP to IPPP
Reaction: FPP [mitochondrial matrix] + 7 IPPP [mitochondrial matrix] → all-E-10PrP2 [mitochondrial inner membrane] + 7 PPi [mitochondrial matrix]
Enzyme or catalyst: PDSS1/2 tetramer [mitochondrial matrix], all-trans-decaprenyl-diphosphate synthase activity (EC 2.5.1.91)
Where:
  FPP = 2-trans,6-trans-farnesyl diphosphate(3-)
  IPPP = isopentenyl diphosphate(3-)
  all-E-10PrP2 = all-trans-decaprenyl diphosphate(3-)
  PDSS1/2 tetramer = complex of 2 PDSS1:Mg2+, 2 PDSS2 (PF3D7_0202700)
  PDSS1:Mg2+ = complex of 3 Mg2+, PDSS1 (PF3D7_0202700)
Evidence (PubMed): 17916383, 16262699
Leads to: step 2

(2) COQ2 ligates all-E-10PrP2 to PHB
Reaction: all-E-10PrP2 [mitochondrial inner membrane] + PHB [mitochondrial matrix] → PPi [mitochondrial matrix] + DHB [mitochondrial inner membrane]
Enzyme or catalyst: COQ2 (PF3D7_0607500) [mitochondrial inner membrane], 4-hydroxybenzoate polyprenyltransferase activity (EC 2.5.1.39)
Where:
  PHB = 4-hydroxybenzoate
  DHB = 4-hydroxy-3-all-trans-decaprenylbenzoate
Evidence (PubMed): 17916383, 15153069, 17374725

Members (2): PF3D7_0202700, PF3D7_0607500

These steps make up the pathway: Ubiquinol biosynthesis
Reactome R-PFA-2142789; GO: ubiquinone biosynthetic process (GO:0006744)

Parent pathway: Metabolism of cofactors

Evidence (PubMed): 2295606, 38425362, 26183239, 37508007, 28790927, 19531029, 28552678, 27155576, 17482885, 32707086, 36702698, 34471290, 27499296, 24406904, 38014142, 11051212, 37507930